Pathway: Arginine biosynthesis - Gemmatirosa kalamazoonensis
KEGG pathway gba00220
Organism: Gemmatirosa kalamazoonensis (Prokaryotes > Bacteria > Gemmatimonadota > Gemmatirosa)
The steps and any description are KEGG's general ones. This genome's genes are matched to them by orthology.
Class: Metabolism > Amino acid metabolism

## Ornithine biosynthesis, glutamate => ornithine (module M00028, complete in this genome)
(1) L-Glutamate => N-Acetyl-L-glutamate. Acetyl-CoA + L-Glutamate <=> CoA + N-Acetyl-L-glutamate (R00259, EC 2.3.1.1). Catalysed by amino-acid N-acetyltransferase: J421_1041, J421_1331; glutamate N-acetyltransferase / amino-acid N-acetyltransferase: J421_2214.
(2) N-Acetyl-L-glutamate => N-Acetyl-L-glutamate 5-phosphate. ATP + N-Acetyl-L-glutamate <=> ADP + N-Acetyl-L-glutamate 5-phosphate (R02649, EC 2.7.2.8). Catalysed by acetylglutamate kinase: J421_1329.
(3) N-Acetyl-L-glutamate 5-phosphate => N-Acetyl-L-glutamate 5-semialdehyde. N-Acetyl-L-glutamate 5-semialdehyde + Orthophosphate + NADP+ <=> N-Acetyl-L-glutamate 5-phosphate + NADPH + H+ (R03443, EC 1.2.1.38). Catalysed by N-acetyl-gamma-glutamyl-phosphate reductase: J421_1328.
(4) N-Acetyl-L-glutamate 5-semialdehyde => N-Acetylornithine. N-Acetylornithine + 2-Oxoglutarate <=> N-Acetyl-L-glutamate 5-semialdehyde + L-Glutamate (R02283, EC 2.6.1.11). Catalysed by acetylornithine/N-succinyldiaminopimelate aminotransferase: J421_1330.
(5) N-Acetylornithine => L-Ornithine. N-Acetylornithine + H2O <=> Acetate + L-Ornithine (R00669, EC 3.5.1.16). Catalysed by acetylornithine deacetylase: J421_2374, J421_3428. Alternatively: N-Acetylornithine + L-Glutamate <=> L-Ornithine + N-Acetyl-L-glutamate (R02282, EC 2.3.1.35). Catalysed by glutamate N-acetyltransferase / amino-acid N-acetyltransferase: J421_2214.

## Arginine biosynthesis, ornithine => arginine (module M00844, complete in this genome)
(1) Carbamoyl phosphate + L-Ornithine => L-Citrulline. Carbamoyl phosphate + L-Ornithine <=> Orthophosphate + L-Citrulline (R01398, EC 2.1.3.3). Catalysed by ornithine carbamoyltransferase: J421_3960.
(2) L-Citrulline + L-Aspartate => N-(L-Arginino)succinate. ATP + L-Citrulline + L-Aspartate <=> AMP + Diphosphate + N-(L-Arginino)succinate (R01954, EC 6.3.4.5). Catalysed by argininosuccinate synthase: J421_1323.
(3) N-(L-Arginino)succinate => L-Arginine + Fumarate. N-(L-Arginino)succinate <=> Fumarate + L-Arginine (R01086, EC 4.3.2.1). Catalysed by argininosuccinate lyase: J421_1322.

## Ornithine-ammonia cycle (module M00978, partly present)
(1) Ammonia => L-Glutamine. ATP + L-Glutamate + Ammonia <=> ADP + Orthophosphate + L-Glutamine (R00253, EC 6.3.1.2). Catalysed by glutamine synthetase: J421_0438, J421_0444.
(2) L-Glutamine => Carbamoyl phosphate. 2 ATP + L-Glutamine + HCO3- + H2O <=> 2 ADP + Orthophosphate + L-Glutamate + Carbamoyl phosphate (R00575, EC 6.3.5.5). Catalysed by carbamoyl-phosphate synthase large subunit: J421_3571; carbamoyl-phosphate synthase small subunit: J421_3306.
(3) Carbamoyl phosphate => L-Citrulline. Reaction R01398 (J421_3960), as in step 1 of module M00844.
(4) L-Citrulline => N-(L-Arginino)succinate. Reaction R01954 (J421_1323), as in step 2 of module M00844.
(5) N-(L-Arginino)succinate => L-Arginine. Reaction R01086 (J421_1322), as in step 3 of module M00844.
(6) L-Arginine => CO2 + Ammonia. Reaction R13308. No gene is listed for this step.

## Further reactions
* N-Acetyl-L-citrulline => L-Citrulline. N-Acetyl-L-citrulline + H2O <=> Acetate + L-Citrulline (R09107, EC 3.5.1.16). Catalysed by acetylornithine deacetylase: J421_2374, J421_3428.
* L-Arginine => L-Ornithine + Urea. L-Arginine + H2O <=> L-Ornithine + Urea (R00551, EC 3.5.3.1). Catalysed by arginase: J421_1000, J421_1012.
* L-Glutamate <=> Ammonia. L-Glutamate + NAD+ + H2O <=> 2-Oxoglutarate + Ammonia + NADH + H+ (R00243, EC 1.4.1.3). Catalysed by glutamate dehydrogenase (NAD(P)+): J421_3227.
* L-Glutamate <=> Ammonia. L-Glutamate + NADP+ + H2O <=> 2-Oxoglutarate + Ammonia + NADPH + H+ (R00248, EC 1.4.1.3). Catalysed by glutamate dehydrogenase (NAD(P)+): J421_3227.
* L-Glutamine => Ammonia. L-Glutamine + H2O <=> L-Glutamate + Ammonia (R00256, EC 3.5.1.2, 6.3.5.5). Catalysed by carbamoyl-phosphate synthase large subunit: J421_3571; carbamoyl-phosphate synthase small subunit: J421_3306; phosphoribosylformylglycinamidine synthase subunit PurQ / glutaminase: J421_3378.
* 2-Oxoglutarate => L-Glutamate. L-Aspartate + 2-Oxoglutarate <=> Oxaloacetate + L-Glutamate (R00355, EC 2.6.1.1). Catalysed by aspartate aminotransferase: J421_0324, J421_1535.

## Modules complete in this genome
* Ornithine biosynthesis, glutamate => ornithine (M00028)
* Arginine biosynthesis, ornithine => arginine (M00844)
